Cysteine Metabolism in Methylomonas methanica MC09
Subsystem of EMBL GEMs Methylomonas methanica MC09, a genome-scale metabolic model of Methylomonas methanica MC09. It holds 12 reactions and 18 genes.
The model file names no subsystems; reactions are grouped by the subsystem or pathway that their identifiers have in BiGG, VMH, KEGG or MetaCyc, so a group may be only a fragment of its pathway.

1. Alanyl aminopeptidase (cys-gly) (AMPTASECG), EC 3.4.13.18
   Cys-Gly + H2O → L-Cysteine + Glycine  (cytosol)
   Genes: WP_013820761.1 or WP_013820960.1

2. Cysteine synthase  Thiosulfate (AHSERL4), EC 2.5.1.47, 2.5.1.49, 4.2.99.8
   O-Acetyl-L-serine + Reduced thioredoxin + Thiosulfate ⇌ Acetate + L-Cysteine + H+ + Sulfite + Oxidized thioredoxin  (cytosol)
   Genes: WP_013819405.1

3. Cysteine Desulfhydrase (CYSDS), EC 4.4.1.8
   L-Cysteine + H2O → Hydrogen sulfide + Ammonium + Pyruvate  (cytosol)
   Genes: WP_013817327.1

4. Cysteine synthase (CYSS), EC 2.5.1.65
   O-Acetyl-L-serine + Hydrogen sulfide → Acetate + L-Cysteine + H+  (cytosol)
   Genes: WP_013819405.1 or WP_081470862.1

5. Cysteine synthase (CYSS_2), EC 2.5.1.47, 2.5.1.65
   O-Acetyl-L-serine + Hydrogen sulfide → Acetate + L-Cysteine  (cytosol)
   Genes: WP_013819405.1

6. Sulfate adenyltransferase (SADT2), EC 2.7.7.4
   ATP + GTP + H2O + Sulfate → Adenosine 5'-phosphosulfate + GDP + Phosphate + Diphosphate  (cytosol)
   Genes: WP_013820390.1

7. Adenylyl-sulfate kinase (ADSK), EC 2.7.1.25
   Adenosine 5'-phosphosulfate + ATP → ADP + H+ + 3'-Phosphoadenylyl sulfate  (cytosol)
   Genes: WP_013817871.1 or WP_013818087.1 or WP_013820479.1

8. Phosphoadenylyl-sulfate reductase (thioredoxin) (PAPSR), EC 1.8.4.8
   3'-Phosphoadenylyl sulfate + Reduced thioredoxin → 2 H+ + Adenosine 3',5'-bisphosphate + Sulfite + Oxidized thioredoxin  (cytosol)
   Genes: WP_013816933.1 or WP_013820898.1

9. 3',5'-bisphosphate nucleotidase (BPNT), EC 3.1.3.7
   H2O + Adenosine 3',5'-bisphosphate → AMP + Phosphate  (cytosol)

10. Phosphoadenylyl-sulfate reductase (glutaredoxin) (PAPSR2), EC 1.8.4.8
   Glutaredoxin (reduced) + 3'-Phosphoadenylyl sulfate → Glutaredoxin (oxidized) + 2 H+ + Adenosine 3',5'-bisphosphate + Sulfite  (cytosol)
   Genes: WP_013817330.1 or WP_013819664.1

11. Serine O-acetyltransferase (SERAT), EC 2.3.1.30
   Acetyl-CoA + L-Serine ⇌ O-Acetyl-L-serine + CoA  (cytosol)
   Genes: WP_013817130.1 or WP_013819711.1 or WP_013819931.1 or WP_013820488.1

12. O-acetyl-L-serine sulfhydrylase (SLCYSS), EC 2.5.1.47
   O-Acetyl-L-serine + Thiosulfate → Acetate + S-Sulfo-L-cysteine  (cytosol)
   Genes: WP_013819405.1 or WP_013819563.1

Genes: WP_013817871.1, WP_013818087.1, WP_013820479.1, WP_013819405.1, WP_013820761.1, WP_013820960.1, WP_013817327.1, WP_081470862.1, WP_013816933.1, WP_013820898.1, WP_013817330.1, WP_013819664.1, WP_013820390.1, WP_013817130.1, WP_013819711.1, WP_013819931.1, WP_013820488.1, WP_013819563.1